Organism: Oryza brachyantha
Source: MapMan bin assignment (PLAZA 5.0)

Family (6):
- LOC102700075 (sodium/hydrogen exchanger 2)
- LOC102711105 (sodium/hydrogen exchanger 2-like)
- LOC102716780 (sodium/hydrogen exchanger 2-like)
- LOC102717305 (sodium/hydrogen exchanger 8)
- OB06G21140
- OB09G12460

Family (17):
- OB11G11120
- OB08G29670
- LOC102701799 (K(+) efflux antiporter 5)
- OB09G24910
- LOC102710278 (cation/H(+) antiporter 15-like)
- OB12G25770
- LOC102702990 (cation/H(+) antiporter 19-like)
- OB01G43930
- OB05G18630
- OB12G25900
- OB01G43920
- OB12G26960
- OB06G26130
- LOC102700332 (K(+) efflux antiporter 2, chloroplastic)
- OB08G11420
- LOC102721364 (cation/H(+) antiporter 15-like)
- OB12G11320

MapMan bin: Solute transport > carrier-mediated transport > CPA superfamily
Identifier: 24.2.8
Parent bin: Solute transport > carrier-mediated transport
Child terms with annotated genes: Solute transport > carrier-mediated transport > CPA superfamily > CPA-1 family (6); Solute transport > carrier-mediated transport > CPA superfamily > CPA-2 family (17)
